Glycine, serine and threonine metabolism - Dysosmobacter welbionis
KEGG pathway obj00260
Organism: Dysosmobacter welbionis (Prokaryotes > Bacteria > Clostridia > Dysosmobacter)
Genes are placed on KEGG's reference pathway by orthology. The organism may not use every step.
Class: Metabolism > Amino acid metabolism

Serine is derived from 3-phospho-D-glycerate, an intermediate of glycolysis, and glycine is derived from serine. Threonine is an essential amino acid, which animals cannot synthesize. In bacteria and plants, threonine is derived from aspartate.

Threonine biosynthesis, aspartate => homoserine => threonine (module M00018, complete in this genome):
(1) L-Aspartate => 4-Phospho-L-aspartate. ATP + L-Aspartate <=> ADP + 4-Phospho-L-aspartate (R00480, EC 2.7.2.4). Catalysed by aspartate kinase: EIO64_17125.
(2) 4-Phospho-L-aspartate => L-Aspartate 4-semialdehyde. L-Aspartate 4-semialdehyde + Orthophosphate + NADP+ <=> 4-Phospho-L-aspartate + NADPH + H+ (R02291, EC 1.2.1.11). Catalysed by aspartate-semialdehyde dehydrogenase: asd (EIO64_18155).
(3) L-Aspartate 4-semialdehyde <=> L-Homoserine. L-Homoserine + NAD+ <=> L-Aspartate 4-semialdehyde + NADH + H+ (R01773, EC 1.1.1.3). Catalysed by homoserine dehydrogenase: EIO64_16595, EIO64_17120. Alternatively: L-Homoserine + NADP+ <=> L-Aspartate 4-semialdehyde + NADPH + H+ (R01775, EC 1.1.1.3). Catalysed by homoserine dehydrogenase: EIO64_16595, EIO64_17120.
(4) L-Homoserine => O-Phospho-L-homoserine. ATP + L-Homoserine <=> ADP + O-Phospho-L-homoserine (R01771, EC 2.7.1.39). Catalysed by phosphoserine / homoserine phosphotransferase: thrH (EIO64_17430).
(5) O-Phospho-L-homoserine => L-Threonine. O-Phospho-L-homoserine + H2O <=> L-Threonine + Orthophosphate (R01466, EC 4.2.3.1). Catalysed by threonine synthase: thrC (EIO64_01110), EIO64_16375.

Serine biosynthesis, glycerate-3P => serine (module M00020, complete in this genome):
(1) 3-Phospho-D-glycerate <=> 3-Phosphonooxypyruvate. 3-Phospho-D-glycerate + NAD+ <=> 3-Phosphonooxypyruvate + NADH + H+ (R01513, EC 1.1.1.95). Catalysed by D-3-phosphoglycerate dehydrogenase / 2-oxoglutarate reductase: EIO64_03245, EIO64_04060, EIO64_08665, EIO64_11945.
(2) 3-Phosphonooxypyruvate <=> O-Phospho-L-serine. O-Phospho-L-serine + 2-Oxoglutarate <=> 3-Phosphonooxypyruvate + L-Glutamate (R04173, EC 2.6.1.52). Catalysed by phosphoserine aminotransferase: serC (EIO64_03240).
(3) O-Phospho-L-serine => L-Serine. O-Phospho-L-serine + H2O <=> L-Serine + Orthophosphate (R00582, EC 3.1.3.3). Catalysed by phosphoserine / homoserine phosphotransferase: thrH.

Further reactions:
Glycine <=> L-Serine. 5,10-Methylenetetrahydrofolate + Glycine + H2O <=> Tetrahydrofolate + L-Serine (R00945, EC 2.1.2.1). Catalysed by glycine hydroxymethyltransferase: EIO64_00760.
L-Serine => Pyruvate. L-Serine <=> Pyruvate + Ammonia (R00220, EC 4.3.1.17, 4.3.1.19). Catalysed by L-serine dehydratase: sdaAB (EIO64_15295), sdaAA (EIO64_15300); threonine dehydratase: ilvA (EIO64_06640), EIO64_15480.
Dihydrolipoylprotein => Lipoylprotein. Dihydrolipoylprotein + NAD+ <=> Lipoylprotein + NADH + H+ (R03815, EC 1.8.1.4). Catalysed by dihydrolipoyl dehydrogenase: lpdA (EIO64_00835), lpdA (EIO64_11530), lpdA (EIO64_13280).
L-Threonine <=> Glycine. L-Threonine <=> Glycine + Acetaldehyde (R00751, EC 4.1.2.48). Catalysed by threonine aldolase: EIO64_00035.
Glycine <=> L-Allothreonine. L-Allothreonine <=> Glycine + Acetaldehyde (R06171, EC 4.1.2.48). Catalysed by threonine aldolase: EIO64_00035.
L-Threonine => 2-Oxobutanoate. L-Threonine <=> 2-Oxobutanoate + Ammonia (R00996, EC 4.3.1.19). Catalysed by threonine dehydratase: ilvA, EIO64_15480.
L-Threonine => L-2-Amino-3-oxobutanoic acid. L-Threonine + NAD+ <=> L-2-Amino-3-oxobutanoic acid + NADH + H+ (R01465, EC 1.1.1.103). Catalysed by threonine 3-dehydrogenase: EIO64_13165.
L-Serine => L-Tryptophan. L-Serine + Indoleglycerol phosphate <=> L-Tryptophan + D-Glyceraldehyde 3-phosphate + H2O (R02722, EC 4.2.1.20). Catalysed by tryptophan synthase beta chain: EIO64_01680.
D-Glycerate <=> Hydroxypyruvate. D-Glycerate + NAD+ <=> Hydroxypyruvate + NADH + H+ (R01388, EC 1.1.1.29). Catalysed by glycerate dehydrogenase: EIO64_07435.
D-Glycerate => 2-Phospho-D-glycerate. D-Glycerate + ATP <=> 2-Phospho-D-glycerate + ADP (R08572, EC 2.7.1.165). Catalysed by glycerate 2-kinase: EIO64_07440.

Modules complete in this genome:
Serine biosynthesis, glycerate-3P => serine (M00020)
Threonine biosynthesis, aspartate => homoserine => threonine (M00018)
